Fatty acid biosynthesis in Pseudidiomarina gelatinasegens

Class: Lipid metabolism. Proteins placed by automatic annotation (unreviewed entries).

Member: enoyl-[acyl-carrier-protein] reductase (NADH) (EC 1.3.1.9); trans-2-enoyl-CoA reductase (NAD(+)) (EC 1.3.1.44). Genes: fabV (EGC76_01130, A0A443Z7F0)
  a 2,3-saturated acyl-[ACP] + NAD(+) = a (2E)-enoyl-[ACP] + NADH + H(+) [RHEA:10240]
  a 2,3-saturated acyl-CoA + NAD(+) = a (2E)-enoyl-CoA + NADH + H(+) [RHEA:18177]
Member: beta-ketoacyl-[acyl-carrier-protein] synthase III (EC 2.3.1.180). Genes: fabH (EGC76_03295, A0A443Z603), fabH (EGC76_00245, A0A443Z715)
  malonyl-[ACP] + acetyl-CoA + H(+) = 3-oxobutanoyl-[ACP] + CO2 + CoA [RHEA:12080]
Member: 3-hydroxyacyl-[acyl-carrier-protein] dehydratase (EC 4.2.1.59); trans-2-decenoyl-[acyl-carrier-protein] isomerase (EC 5.3.3.14). Genes: fabA (EGC76_03015, A0A443Z5V8)
  a (3R)-hydroxyacyl-[ACP] = a (2E)-enoyl-[ACP] + H2O [RHEA:13097]
  (3R)-hydroxydecanoyl-[ACP] = (2E)-decenoyl-[ACP] + H2O [RHEA:41860]
  (2E)-decenoyl-[ACP] = (3Z)-decenoyl-[ACP] [RHEA:23568]
Member: 3-oxoacyl-[acyl-carrier-protein] reductase (EC 1.1.1.100). Genes: fabG (EGC76_03285, A0A443Z658)
  a (3R)-hydroxyacyl-[ACP] + NADP(+) = a 3-oxoacyl-[ACP] + NADPH + H(+) [RHEA:17397]
Member: beta-ketoacyl-[acyl-carrier-protein] synthase I (EC 2.3.1.41). Genes: EGC76_00950 (A0A443Z7I6)
  a fatty acyl-[ACP] + malonyl-[ACP] + H(+) = a 3-oxoacyl-[ACP] + holo-[ACP] + CO2 [RHEA:22836]
  (3Z)-decenoyl-[ACP] + malonyl-[ACP] + H(+) = 3-oxo-(5Z)-dodecenoyl-[ACP] + holo-[ACP] + CO2 [RHEA:54940]
Other members. Genes: EGC76_10745 (A0A443YXT8), acpP (EGC76_03280, A0A443Z629)
